A KEGG organism pathway
Organism: Pseudogulbenkiania sp. NH8B (Prokaryotes > Bacteria > Betaproteobacteria > Pseudogulbenkiania)
Genes are placed on KEGG's reference pathway by orthology. The organism may not use every step.

Reactions
  5-Oxopentanoate <=> Glutarate. 5-Oxopentanoate + NAD+ + H2O <=> Glutarate + NADH + H+ (R02401, EC 1.2.1.20). Catalysed by succinate-semialdehyde dehydrogenase / glutarate-semialdehyde dehydrogenase: NH8B_2538, NH8B_0449.
  Glutarate => Glutaryl-CoA. Glutarate + Succinyl-CoA <=> Glutaryl-CoA + Succinate (R13035, EC 2.8.3.-). Catalysed by glutaryl-CoA transferase: NH8B_0460.
  Glutaryl-CoA => Crotonoyl-CoA. Glutaryl-CoA + Electron-transferring flavoprotein <=> Crotonoyl-CoA + Reduced electron-transferring flavoprotein + CO2 (R02488, EC 1.3.8.6). Catalysed by glutaryl-CoA dehydrogenase: NH8B_0459.
  Acetoacetyl-CoA => Acetyl-CoA. 2 Acetyl-CoA <=> CoA + Acetoacetyl-CoA (R00238, EC 2.3.1.9). Catalysed by acetyl-CoA C-acetyltransferase: NH8B_1485, NH8B_2008, NH8B_2779.
  Delta1-Piperideine-2-carboxylate => L-Pipecolate. L-Pipecolate + NADP+ <=> Delta1-Piperideine-2-carboxylate + NADPH + H+ (R02203, EC 1.5.1.1). Catalysed by 1-piperideine-2-carboxylate/1-pyrroline-2-carboxylate reductase [NAD(P)H]: NH8B_0270.
  (R)-2-Hydroxyglutarate <=> 2-Oxoglutarate (R13036, EC 1.1.-.-). Catalysed by (R)-2-hydroxyglutarate dehydrogenase: NH8B_0876.
  [Dihydrolipoyllysine-residue succinyltransferase] S-glutaryldihydrolipoyllysine => Glutaryl-CoA. Glutaryl-CoA + Enzyme N6-(dihydrolipoyl)lysine <=> CoA + [Dihydrolipoyllysine-residue succinyltransferase] S-glutaryldihydrolipoyllysine (R02571, EC 2.3.1.61). Catalysed by 2-oxoglutarate dehydrogenase E2 component (dihydrolipoamide succinyltransferase): NH8B_1013.
  Enzyme N6-(dihydrolipoyl)lysine => Enzyme N6-(lipoyl)lysine. Enzyme N6-(dihydrolipoyl)lysine + NAD+ <=> Enzyme N6-(lipoyl)lysine + NADH + H+ (R07618, EC 1.8.1.4). Catalysed by dihydrolipoyl dehydrogenase: NH8B_3878, NH8B_2292, NH8B_1014.
  Delta1-Piperideine-2-carboxylate => L-Pipecolate. L-Pipecolate + NAD+ <=> Delta1-Piperideine-2-carboxylate + NADH + H+ (R02201, EC 1.5.1.1). Catalysed by 1-piperideine-2-carboxylate/1-pyrroline-2-carboxylate reductase [NAD(P)H]: NH8B_0270.

The pathway described above: Lysine degradation - Pseudogulbenkiania sp. NH8B
KEGG pathway pse00310
Class: Metabolism > Amino acid metabolism
